A KEGG organism pathway
Organism: Helicobacter gastrofelis (Prokaryotes > Bacteria > Campylobacterota > Helicobacter)
Projected from a reference pathway through KEGG orthologs, so not all of it need apply to this organism.
Only part of this genome's gene assignments is listed here.

Genes
* NHP190012_00560: DNA helicase [K03657; EC 5.6.2.4]
* uvrB (NHP190012_15260): excinuclease ABC subunit B [K03702]
* mfd (NHP190012_00310): transcription-repair coupling factor (superfamily II helicase) [K03723; EC 5.6.2.4]

Name of this pathway: Nucleotide excision repair - Helicobacter gastrofelis
KEGG pathway hga03420
Class: Genetic Information Processing > Replication and repair
